Organism: Callithrix jacchus

Receptors in cell-cell communication lists:
1. NPBWR2: listed by ConnectomeDB2025; inferred from the human pair; PMID 12401809

Ligand: NPB